Pathway: RNA polymerase - Aspergillus fischeri
KEGG pathway nfi03020
Organism: Aspergillus fischeri (Eukaryotes > Fungi > Ascomycetes > Eurotiomycetes)
Derived from the reference map by orthology, which does not show that the pathway is active here.
Class: Genetic Information Processing > Transcription

Genes
NFIA_114650: DNA-dependent RNA polymerase II RPB140 [K03010; EC 2.7.7.6]
NFIA_010730: DNA-dependent RNA polymerase II largest subunit, putative [K03006; EC 2.7.7.6]
NFIA_088270: RNA polymerase II subunit 3 [K03011]
NFIA_024820: DNA-directed RNA polymerase II subunit RPB11a, putative [K03008]
NFIA_069090: polymerase (RNA) II (DNA directed) polypeptide [K03012]
NFIA_098050: RNA polymerase II subunit 7 [K03015]
NFIA_084150: DNA directed RNA polymerase II 15 kDa subunit, putative [K03017]
NFIA_022140: DNA-directed rna polymerase III subunit [K03021; EC 2.7.7.6]
NFIA_062940: DNA-directed RNA polymerase III largest subunit, putative [K03018; EC 2.7.7.6]
NFIA_051140: DNA-directed RNA polymerase I and III 14 KDA polypeptide [K03020]
NFIA_088900: DNA-directed RNA polymerase I and III subunit Rpc40, putative [K03027]
NFIA_037900: DNA directed RNA polymerase III subunit Rpc82, putative [K03023]
NFIA_091430: DNA-directed RNA polymerase III RPC4, putative [K03026]
NFIA_114580: DNA-directed RNA polymerase III subunit Rpc34, putative [K03025]
NFIA_079990: conserved hypothetical protein [K03024]
NFIA_097080: DNA-directed rna polymerase III 25 kD polypeptide [K03022]
NFIA_018330: RNA polymerase III subunit C11, putative [K03019]
NFIA_053940: DNA-directed RNA polymerase I subunit beta (Rpa2), putative [K03002; EC 2.7.7.6]
NFIA_011570: DNA-directed RNA polymerase I subunit (Rpa190), putative [K02999; EC 2.7.7.6]
NFIA_076590: CBF/NF-Y family transcription factor, putative [K03004]
NFIA_114810: RNA polymerase I subunit Rpa43, putative [K03004]
NFIA_036850: conserved hypothetical protein [K03005]
NFIA_011310: RNA polymerase subunit [K03013]
NFIA_019580: DNA-directed RNA polymerase I, II, and III subunit Rpb6 [K03014]
NFIA_076140: DNA-directed RNA polymerases i, ii, and iii 145 kDa polypeptide [K03016]
NFIA_104270: metallothionein-I gene transcription activator [K03009]
NFIA_115330: DNA-directed RNA polymerases N/8 kDa subunit superfamily [K03007]
